Pathway: Alanine, aspartate and glutamate metabolism - Tenacibaculum maritimum
KEGG pathway tmar00250
Organism: Tenacibaculum maritimum (Prokaryotes > Bacteria > Bacteroidota > Tenacibaculum)
Genes are placed on KEGG's reference pathway by orthology. The organism may not use every step.
Class: Metabolism > Amino acid metabolism

Reactions
- L-Glutamate <=> Ammonia + 2-Oxoglutarate. L-Glutamate + NADP+ + H2O <=> 2-Oxoglutarate + Ammonia + NADPH + H+ (R00248, EC 1.4.1.13, 1.4.1.4). Catalysed by glutamate dehydrogenase (NADP+): gdhA (MARIT_0249); glutamate synthase (NADPH) large chain: gltB (MARIT_2549); glutamate synthase (NADPH) small chain: gltD (MARIT_2550).
- L-Glutamine + 2-Oxoglutarate => L-Glutamate. 2 L-Glutamate + NADP+ <=> L-Glutamine + 2-Oxoglutarate + NADPH + H+ (R00114, EC 1.4.1.13). Catalysed by glutamate synthase (NADPH) large chain: gltB; glutamate synthase (NADPH) small chain: gltD.
- L-Glutamate => L-Glutamine. ATP + L-Glutamate + Ammonia <=> ADP + Orthophosphate + L-Glutamine (R00253, EC 6.3.1.2). Catalysed by glutamine synthetase: glnA (MARIT_2467), glnII (MARIT_2468).
- L-Glutamine => Ammonia + L-Glutamate. L-Glutamine + H2O <=> L-Glutamate + Ammonia (R00256, EC 6.3.5.5). Catalysed by carbamoyl-phosphate synthase large subunit: MARIT_2528, carB (MARIT_1901); carbamoyl-phosphate synthase small subunit: carA (MARIT_2342).
- L-Glutamine => Carbamoyl phosphate. 2 ATP + L-Glutamine + HCO3- + H2O <=> 2 ADP + Orthophosphate + L-Glutamate + Carbamoyl phosphate (R00575, EC 6.3.5.5). Catalysed by carbamoyl-phosphate synthase large subunit: MARIT_2528, carB; carbamoyl-phosphate synthase small subunit: carA.
- 2-Oxoglutaramate => 2-Oxoglutarate. 2-Oxoglutaramate + H2O <=> 2-Oxoglutarate + Ammonia (R00269, EC 3.5.1.3). Catalysed by omega-amidase: yafV (MARIT_3104).
- L-Glutamine => D-Glucosamine 6-phosphate. L-Glutamine + D-Fructose 6-phosphate <=> L-Glutamate + D-Glucosamine 6-phosphate (R00768, EC 2.6.1.16). Catalysed by glutamine---fructose-6-phosphate transaminase (isomerizing): glmS (MARIT_0275).
- L-Glutamine => 5-Phosphoribosylamine. 5-Phosphoribosylamine + Diphosphate + L-Glutamate <=> L-Glutamine + 5-Phospho-alpha-D-ribose 1-diphosphate + H2O (R01072, EC 2.4.2.14). Catalysed by amidophosphoribosyltransferase: purF (MARIT_0260).
- (S)-1-Pyrroline-5-carboxylate <=> L-Glutamate. (S)-1-Pyrroline-5-carboxylate + NAD+ + 2 H2O <=> L-Glutamate + NADH + H+ (R00707, EC 1.2.1.88). Catalysed by 1-pyrroline-5-carboxylate dehydrogenase: pruA (MARIT_2775).
- (S)-1-Pyrroline-5-carboxylate <=> L-Glutamate. (S)-1-Pyrroline-5-carboxylate + NADP+ + 2 H2O <=> L-Glutamate + NADPH + H+ (R00708, EC 1.2.1.88). Catalysed by 1-pyrroline-5-carboxylate dehydrogenase: pruA.
- Pyruvate => L-Alanine. L-Alanine + NAD+ + H2O <=> Pyruvate + Ammonia + NADH + H+ (R00396, EC 1.4.1.1). Catalysed by alanine dehydrogenase: ald (MARIT_1497).
- L-Alanine => Pyruvate. L-Alanine + Glyoxylate <=> Pyruvate + Glycine (R00369, EC 2.6.1.44). Catalysed by alanine-glyoxylate transaminase / serine-glyoxylate transaminase / serine-pyruvate transaminase: MARIT_2551.
- 2-Oxosuccinamate => Oxaloacetate. 2-Oxosuccinamate + H2O <=> Oxaloacetate + Ammonia (R00348, EC 3.5.1.3). Catalysed by omega-amidase: yafV.
- L-Aspartate <=> Oxaloacetate. L-Aspartate + 2-Oxoglutarate <=> Oxaloacetate + L-Glutamate (R00355, EC 2.6.1.1). Catalysed by aspartate aminotransferase: MARIT_1675, aspC (MARIT_2782).
- L-Asparagine => L-Aspartate. L-Asparagine + H2O <=> L-Aspartate + Ammonia (R00485, EC 3.5.1.1). Catalysed by L-asparaginase: MARIT_0386.
- L-Aspartate <=> L-Asparagine. ATP + L-Aspartate + L-Glutamine + H2O <=> AMP + Diphosphate + L-Asparagine + L-Glutamate (R00578, EC 6.3.5.4). Catalysed by asparagine synthase (glutamine-hydrolysing): asnB (MARIT_2517).
- L-Aspartate => N6-(1,2-Dicarboxyethyl)-AMP. GTP + IMP + L-Aspartate <=> GDP + Orthophosphate + N6-(1,2-Dicarboxyethyl)-AMP (R01135, EC 6.3.4.4). Catalysed by adenylosuccinate synthase: purA (MARIT_1836).
- N6-(1,2-Dicarboxyethyl)-AMP => Fumarate. N6-(1,2-Dicarboxyethyl)-AMP <=> Fumarate + AMP (R01083, EC 4.3.2.2). Catalysed by adenylosuccinate lyase: purB (MARIT_1828).
- L-Aspartate => N-Carbamoyl-L-aspartate. Carbamoyl phosphate + L-Aspartate <=> Orthophosphate + N-Carbamoyl-L-aspartate (R01397, EC 2.1.3.2). Catalysed by aspartate carbamoyltransferase catalytic subunit: pyrB (MARIT_1422).
- L-Aspartate => N-(L-Arginino)succinate. ATP + L-Citrulline + L-Aspartate <=> AMP + Diphosphate + N-(L-Arginino)succinate (R01954, EC 6.3.4.5). Catalysed by argininosuccinate synthase: argG (MARIT_0476).
- N-(L-Arginino)succinate => Fumarate. N-(L-Arginino)succinate <=> Fumarate + L-Arginine (R01086, EC 4.3.2.1). Catalysed by argininosuccinate lyase: argH (MARIT_0483).
